A KEGG organism pathway
Organism: Fusobacterium mortiferum (Prokaryotes > Bacteria > Fusobacteriota > Fusobacterium)
Genes are placed on KEGG's reference pathway by orthology. The organism may not use every step.

Genes:
  C4N19_06335: NAD-dependent DNA ligase LigA [K01972; EC 6.5.1.2]
  C4N19_08630: replicative DNA helicase [K02314; EC 5.6.2.3]
  C4N19_01845: DNA primase [K02316; EC 2.7.7.101]
  C4N19_01425: DNA polymerase III subunit alpha [K02337; EC 2.7.7.7]
  dnaN (C4N19_07780): DNA polymerase III subunit beta [K02338; EC 2.7.7.7]
  dnaN (C4N19_07865): DNA polymerase III subunit beta [K02338; EC 2.7.7.7]
  C4N19_10250: hypothetical protein [K02340; EC 2.7.7.7]
  C4N19_02265: ATPase [K02341; EC 2.7.7.7]
  C4N19_08615: DNA polymerase III subunit gamma/tau [K02343; EC 2.7.7.7]
  C4N19_04550: ribonuclease HII [K03470; EC 3.1.26.4]
  polC (C4N19_10880): PolC-type DNA polymerase III [K03763; EC 2.7.7.7]

Name of this pathway: DNA replication - Fusobacterium mortiferum
KEGG pathway fmo03030
Class: Genetic Information Processing > Replication and repair
